A KEGG organism pathway
Organism: Pseudomonas nanhaiensis (Prokaryotes > Bacteria > other Gammaproteobacteria > Halopseudomonas)
Projected from a reference pathway through KEGG orthologs, so not all of it need apply to this organism.
Only part of this genome's gene assignments is listed here.

## Reactions
* epsilon-Caprolactone => 6-Hydroxyhexanoic acid. epsilon-Caprolactone + H2O <=> 6-Hydroxyhexanoic acid (R03751, EC 3.1.1.83). Catalysed by epsilon-lactone hydrolase: KEM63_10495.
* 5-Carboxy-2-pentenoyl-CoA => (3S)-3-Hydroxyadipyl-CoA. 5-Carboxy-2-pentenoyl-CoA + H2O <=> (3S)-3-Hydroxyadipyl-CoA (R06942, EC 4.2.1.17). Catalysed by 3-hydroxyacyl-CoA dehydrogenase / enoyl-CoA hydratase / 3-hydroxybutyryl-CoA epimerase / enoyl-CoA isomerase: fadB (KEM63_09130).
* (3S)-3-Hydroxyadipyl-CoA => 3-Oxoadipyl-CoA. (3S)-3-Hydroxyadipyl-CoA + NAD+ <=> 3-Oxoadipyl-CoA + NADH + H+ (R06941, EC 1.1.1.35). Catalysed by 3-hydroxyacyl-CoA dehydrogenase / enoyl-CoA hydratase / 3-hydroxybutyryl-CoA epimerase / enoyl-CoA isomerase: fadB.

The pathway described above: Caprolactam degradation - Pseudomonas nanhaiensis
KEGG pathway pnn00930
Class: Metabolism > Xenobiotics biodegradation and metabolism
